PpGpp biosynthesis in Pseudomonas thivervalensis

Class: Purine metabolism. Proteins placed by automatic annotation (unreviewed entries).

Sub-pathway: ppGpp from GDP
Step 1 of 1: guanosine-3',5'-bis(diphosphate) 3'-diphosphatase (EC 3.1.7.2). Genes: CEQ51_27740 (A0A176NLW6)
  guanosine 3',5'-bis(diphosphate) + H2O = GDP + diphosphate + H(+) [RHEA:14253]
